# Quorum sensing - Methanomethylovorans hollandica
KEGG pathway mhz02024
Organism: Methanomethylovorans hollandica (Prokaryotes > Archaea > Methanobacteriota > Methanomethylovorans)
Genes are placed on KEGG's reference pathway by orthology. The organism may not use every step.
Class: Cellular Processes > Cellular community - prokaryotes

[Genes]
* Metho_2183: anthranilate synthase component I, archaeal clade [K01657; EC 4.1.3.27]
* Metho_2182: glutamine amidotransferase of anthranilate synthase or aminodeoxychorismate synthase [K01658; EC 4.1.3.27]
* Metho_1804: conserved repeat protein [K20276]
* Metho_2002: preprotein translocase, SecY subunit [K03076]
* Metho_0861: signal recognition particle-docking protein FtsY [K03110]
* Metho_0271: signal recognition particle GTPase [K03106; EC 3.6.5.4]
